Organism: Brachionus plicatilis. Proteins placed by automatic annotation (unreviewed entries).

Sub-pathway: lanosterol from farnesyl diphosphate
Step 1 of 3: squalene synthase (EC 2.5.1.21). Genes: BpHYR1_012947 (A0A3M7RBP9)
  2 (2E,6E)-farnesyl diphosphate + NADH + H(+) = squalene + 2 diphosphate + NAD(+) [RHEA:32299]
  2 (2E,6E)-farnesyl diphosphate + NADPH + H(+) = squalene + 2 diphosphate + NADP(+) [RHEA:32295]
  presqualene diphosphate + NADH + H(+) = squalene + diphosphate + NAD(+) [RHEA:22228]
  2 (2E,6E)-farnesyl diphosphate = presqualene diphosphate + diphosphate [RHEA:22672]
  presqualene diphosphate + NADPH + H(+) = squalene + diphosphate + NADP(+) [RHEA:22232]

Pathway: lanosterol biosynthesis (terpene metabolism) in Brachionus plicatilis.
